Organism: Amycolatopsis thermoflava. Proteins placed by automatic annotation (unreviewed entries).

Sub-pathway: L-histidine from 5-phospho-alpha-D-ribose 1-diphosphate
Step 1 of 9: ATP phosphoribosyltransferase (EC 2.4.2.17). Genes: hisG (EDD35_7534, A0A3N2H820)
  1-(5-phospho-beta-D-ribosyl)-ATP + diphosphate = 5-phospho-alpha-D-ribose 1-diphosphate + ATP [RHEA:18473]
Step 2 of 9: phosphoribosyl-ATP diphosphatase (EC 3.6.1.31). Genes: hisE (EDD35_7535, A0A3N2H855)
  1-(5-phospho-beta-D-ribosyl)-ATP + H2O = 1-(5-phospho-beta-D-ribosyl)-5'-AMP + diphosphate + H(+) [RHEA:22828]
Step 3 of 9: phosphoribosyl-AMP cyclohydrolase (EC 3.5.4.19); phosphoribosyl-ATP diphosphatase (EC 3.6.1.31). Genes: hisI (EDD35_5334, A0A3N2H1X5)
  1-(5-phospho-beta-D-ribosyl)-5'-AMP + H2O = 1-(5-phospho-beta-D-ribosyl)-5-[(5-phospho-beta-D-ribosylamino)methylideneamino]imidazole-4-carboxamide [RHEA:20049]
  1-(5-phospho-beta-D-ribosyl)-ATP + H2O = 1-(5-phospho-beta-D-ribosyl)-5'-AMP + diphosphate + H(+) [RHEA:22828]
Step 4 of 9: 1-(5-phosphoribosyl)-5-[(5-phosphoribosylamino)methylideneamino]imidazole-4-carboxamide isomerase (EC 5.3.1.16). Genes: hisA (EDD35_5330, A0A3N2H3A3)
  1-(5-phospho-beta-D-ribosyl)-5-[(5-phospho-beta-D-ribosylamino)methylideneamino]imidazole-4-carboxamide = 5-[(5-phospho-1-deoxy-D-ribulos-1-ylimino)methylamino]-1-(5-phospho-beta-D-ribosyl)imidazole-4-carboxamide [RHEA:15469]
Step 5 of 9: imidazole glycerol-phosphate synthase (EC 4.3.2.10). Genes: hisF (EDD35_5333, A0A3N2H1Y7)
  5-[(5-phospho-1-deoxy-D-ribulos-1-ylimino)methylamino]-1-(5-phospho-beta-D-ribosyl)imidazole-4-carboxamide + L-glutamine = D-erythro-1-(imidazol-4-yl)glycerol 3-phosphate + 5-amino-1-(5-phospho-beta-D-ribosyl)imidazole-4-carboxamide + L-glutamate + H(+) [RHEA:24793]
Step 5 of 9: imidazole glycerol-phosphate synthase (EC 4.3.2.10); glutaminase (EC 3.5.1.2). Genes: hisH (EDD35_5329, A0A3N2H1X4)
  5-[(5-phospho-1-deoxy-D-ribulos-1-ylimino)methylamino]-1-(5-phospho-beta-D-ribosyl)imidazole-4-carboxamide + L-glutamine = D-erythro-1-(imidazol-4-yl)glycerol 3-phosphate + 5-amino-1-(5-phospho-beta-D-ribosyl)imidazole-4-carboxamide + L-glutamate + H(+) [RHEA:24793]
  L-glutamine + H2O = L-glutamate + NH4(+) [RHEA:15889]
Step 6 of 9: imidazoleglycerol-phosphate dehydratase (EC 4.2.1.19). Genes: hisB (EDD35_5318, A0A3N2H203)
  D-erythro-1-(imidazol-4-yl)glycerol 3-phosphate = 3-(imidazol-4-yl)-2-oxopropyl phosphate + H2O [RHEA:11040]
Step 7 of 9: histidinol-phosphate transaminase (EC 2.6.1.9). Genes: hisC (EDD35_5317, A0A3N2H1V6)
  L-histidinol phosphate + 2-oxoglutarate = 3-(imidazol-4-yl)-2-oxopropyl phosphate + L-glutamate [RHEA:23744]
Step 8 of 9: histidinol-phosphatase (EC 3.1.3.15). Genes: EDD35_2494 (A0A3N2GU52)
  L-histidinol phosphate + H2O = L-histidinol + phosphate [RHEA:14465]
Step 9 of 9: histidinol dehydrogenase (EC 1.1.1.23). Genes: hisD (EDD35_5316, A0A3N2H495)
  L-histidinol + 2 NAD(+) + H2O = L-histidine + 2 NADH + 3 H(+) [RHEA:20641]

Pathway: L-histidine biosynthesis (amino-acid biosynthesis) in Amycolatopsis thermoflava.
